Organism: Helianthus annuus
Source: MapMan bin assignment (PLAZA 5.0)

PH-sensor protein (2):
HanXRQChr02g0053151, HanXRQChr02g0053161

Xanthophyll cycle (3):
HanXRQChr12g0378831, HanXRQChr04g0117341, HanXRQChr13g0406621

Regulatory protein (6):
HanXRQChr10g0295161, HanXRQChr10g0295171, HanXRQChr10g0295201, HanXRQChr10g0295211, HanXRQChr10g0295231, HanXRQChr14g0446141

Regulatory protein (1):
HanXRQChr03g0067061

Regulatory protein (15):
HanXRQChr17g0548241, HanXRQChr02g0044891, HanXRQChr05g0161171, HanXRQChr11g0345161, HanXRQChr16g0528991, HanXRQCPg0580041, HanXRQChr15g0497531, HanXRQChr10g0318191, HanXRQChr13g0421821, HanXRQChr02g0041581, HanXRQChr10g0283561, HanXRQChr01g0020351, HanXRQChr10g0289271, HanXRQChr11g0326831, HanXRQChr10g0284251

MapMan bin: Photosynthesis > photophosphorylation > photosystem II > photosynthetic acclimation > non-photochemical quenching (NPQ) > qE/qZ-type quenching
Identifier: 1.1.1.5.3.1
Parent bin: Photosynthesis > photophosphorylation > photosystem II > photosynthetic acclimation > non-photochemical quenching (NPQ)
Child terms with annotated genes: Photosynthesis > photophosphorylation > photosystem II > photosynthetic acclimation > non-photochemical quenching (NPQ) > qE/qZ-type quenching > pH-sensor protein (PsbS) (2); Photosynthesis > photophosphorylation > photosystem II > photosynthetic acclimation > non-photochemical quenching (NPQ) > qE/qZ-type quenching > xanthophyll cycle (3); Photosynthesis > photophosphorylation > photosystem II > photosynthetic acclimation > non-photochemical quenching (NPQ) > qE/qZ-type quenching > regulatory protein (FLAP1) (6); Photosynthesis > photophosphorylation > photosystem II > photosynthetic acclimation > non-photochemical quenching (NPQ) > qE/qZ-type quenching > regulatory protein (DLDG1) (1); Photosynthesis > photophosphorylation > photosystem II > photosynthetic acclimation > non-photochemical quenching (NPQ) > qE/qZ-type quenching > regulatory protein (YCF10) (15)
